Clusters of the STRING functional association network
Organism: Papaver somniferum

Response to arsenic-containing substance, and Cytochrome P450, conserved site: C5167_018384, C5167_021174, C5167_010653, C5167_046569, C5167_047522
Mixed, incl. Saponin metabolic process, and NADPH-hemoprotein reductase activity: C5167_017794, C5167_018371, C5167_013814, C5167_014651, C5167_022793, C5167_048109
Mixed, incl. Monoterpene metabolic process, and NADPH-hemoprotein reductase activity: C5167_040625, C5167_040803, C5167_017736, C5167_017250, C5167_018154, C5167_005173, C5167_004567, C5167_005167, C5167_010141, C5167_033835, C5167_034297, C5167_048790, C5167_000446, C5167_002852, C5167_044656, C5167_047789, C5167_047796
Mixed, incl. NADPH-hemoprotein reductase activity, and Monoterpene metabolic process: C5167_040625, C5167_040803, C5167_017736, C5167_005173, C5167_005167, C5167_010141, C5167_033835, C5167_000446, C5167_044656, C5167_047789, C5167_047796
Mixed, incl. Monoterpene metabolic process, and Cytochrome P450, B-class: C5167_040803, C5167_005173, C5167_005167, C5167_000446, C5167_047789, C5167_047796
Mixed, incl. Monoterpene metabolic process, and Brassinosteroid homeostasis: C5167_017250, C5167_018154, C5167_004567, C5167_034297, C5167_048790, C5167_002852
Mixed, incl. Wax biosynthetic process, and Diterpenoid catabolic process: C5167_017881, C5167_017742, C5167_020055, C5167_005019, C5167_002226, C5167_044109
Mixed, incl. NADPH-hemoprotein reductase activity, and Brassinosteroid homeostasis: C5167_037584, C5167_040626, C5167_008231, C5167_048523, C5167_047545
Mixed, incl. Sporopollenin biosynthetic process, and Wax biosynthetic process: C5167_041015, C5167_040595, C5167_017486, C5167_018758, C5167_019988
Mixed, incl. Glucosinolate biosynthesis, and Sporopollenin biosynthetic process: C5167_017900, C5167_017996, C5167_017484, C5167_021271, C5167_015733, C5167_004861, C5167_002230
Mixed, incl. Monoterpene metabolic process, and Saponin metabolic process: C5167_039049, C5167_040836, C5167_017761, C5167_031563, C5167_048796, C5167_047788
Mixed, incl. Saponin metabolic process, and Response to arsenic-containing substance: C5167_018333, C5167_020031, C5167_024304, C5167_033106, C5167_046462
Mixed, incl. Saponin metabolic process, and Sporopollenin biosynthetic process: C5167_017977, C5167_012180, C5167_004864, C5167_015584, C5167_047535
Mixed, incl. Brassinosteroid homeostasis, and mTERF: C5167_017874, C5167_021172, C5167_015703, C5167_005049, C5167_011643, C5167_032081, C5167_033980, C5167_034996, C5167_045422, C5167_047179
Mixed, incl. mTERF, and Myb/SANT-like DNA-binding domain: C5167_021172, C5167_015703, C5167_005049, C5167_032081, C5167_033980
Response to arsenic-containing substance, and Cytochrome P450, conserved site: C5167_037796, C5167_041014, C5167_021170, C5167_013147, C5167_004465, C5167_003514, C5167_045987
Mixed, incl. Diterpenoid catabolic process, and Heat shock protein 70, conserved site: C5167_020169, C5167_012733, C5167_013815, C5167_048347, C5167_045421
Mixed, incl. tRNA (Uracil-5-)-methyltransferase, and Zinc finger C-x8-C-x5-C-x3-H type (and similar): C5167_041028, C5167_020165, C5167_015658, C5167_005754, C5167_010301, C5167_001051
Brassinosteroid biosynthesis: C5167_038151, C5167_038936, C5167_018244, C5167_020197, C5167_006539, C5167_009641, C5167_010177, C5167_010707, C5167_002468, C5167_044305
Steroid hydroxylase activity, and Cytochrome P450, B-class: C5167_038151, C5167_020197, C5167_010177, C5167_010707, C5167_044305
Mixed, incl. Phytoalexin biosynthetic process, and Saponin metabolic process: C5167_036752, C5167_019753, C5167_019754, C5167_012184, C5167_011354, C5167_035637, C5167_048108, C5167_047515, C5167_047514, C5167_047542
Mixed, incl. Phytoalexin biosynthetic process, and Brassinosteroid homeostasis: C5167_036752, C5167_019753, C5167_012184, C5167_011354, C5167_048108
Mixed, incl. Phytoalexin biosynthetic process, and Saponin metabolic process: C5167_019754, C5167_035637, C5167_047515, C5167_047514, C5167_047542
(+)-Abscisic acid 8-hydroxylase activity, and Aldehyde oxidase activity: C5167_038115, C5167_038609, C5167_016853, C5167_017795, C5167_011990, C5167_012518, C5167_013739, C5167_010998, C5167_032843, C5167_003225
(+)-Abscisic acid 8-hydroxylase activity, and Aldehyde oxidase activity: C5167_016853, C5167_011990, C5167_013739, C5167_032843, C5167_003225
Alkane 1-monooxygenase activity, and IAA-amino acid hydrolase ILR1-like: C5167_013252, C5167_005016, C5167_048659, C5167_045020, C5167_045019
Phytoalexin biosynthetic process, and FAD binding domain: C5167_015287, C5167_004858, C5167_004855, C5167_010513, C5167_010877, C5167_034284, C5167_048519, C5167_048517, C5167_048515, C5167_048514
Phytoalexin biosynthetic process, and FAD binding domain: C5167_015287, C5167_004858, C5167_004855, C5167_010877, C5167_048519
Cutin, suberine and wax biosynthesis: C5167_036328, C5167_036417, C5167_039254, C5167_017918, C5167_017991, C5167_018214, C5167_017983, C5167_017982, C5167_017978, C5167_017990, C5167_021180, C5167_020226, C5167_021211, C5167_020652, C5167_014876, C5167_004360, C5167_004355, C5167_004572, C5167_006332, C5167_006340, C5167_006770, C5167_007005, C5167_022314, C5167_022312, C5167_022309, C5167_023244, C5167_024929, C5167_024931, C5167_025724, C5167_008307, C5167_009311, C5167_048346, C5167_048142, C5167_050515, C5167_001969, C5167_002970, C5167_044092, C5167_045086, C5167_046694, C5167_046414
Cutin, suberine and wax biosynthesis: C5167_036328, C5167_036417, C5167_039254, C5167_017918, C5167_018214, C5167_017983, C5167_017982, C5167_017978, C5167_017990, C5167_021180, C5167_020226, C5167_021211, C5167_014876, C5167_004360, C5167_004355, C5167_004572, C5167_006332, C5167_006340, C5167_007005, C5167_022314, C5167_022312, C5167_022309, C5167_023244, C5167_025724, C5167_008307, C5167_009311, C5167_048346, C5167_048142, C5167_050515, C5167_001969, C5167_002970, C5167_044092, C5167_045086, C5167_046694, C5167_046414
Cutin, suberine and wax biosynthesis: C5167_039254, C5167_017918, C5167_018214, C5167_017983, C5167_017982, C5167_017990, C5167_021180, C5167_020226, C5167_021211, C5167_014876, C5167_004360, C5167_004355, C5167_004572, C5167_006332, C5167_006340, C5167_007005, C5167_022314, C5167_022309, C5167_023244, C5167_025724, C5167_009311, C5167_048346, C5167_048142, C5167_050515, C5167_001969, C5167_002970, C5167_044092, C5167_045086, C5167_046694
Cutin, suberine and wax biosynthesis: C5167_039254, C5167_017918, C5167_018214, C5167_017983, C5167_017982, C5167_020226, C5167_004360, C5167_004355, C5167_004572, C5167_006332, C5167_006340, C5167_007005, C5167_022309, C5167_023244, C5167_025724, C5167_009311, C5167_048346, C5167_048142, C5167_050515, C5167_001969, C5167_002970, C5167_045086, C5167_046694
Cutin, suberine and wax biosynthesis: C5167_039254, C5167_017918, C5167_018214, C5167_017982, C5167_020226, C5167_004572, C5167_022309, C5167_023244, C5167_025724, C5167_009311, C5167_048346, C5167_048142, C5167_050515, C5167_001969, C5167_002970, C5167_045086, C5167_046694
Mixed, incl. Plant seed peroxidase activity, and Aromatase activity: C5167_039254, C5167_017918, C5167_018214, C5167_020226, C5167_004572, C5167_023244, C5167_025724, C5167_009311, C5167_048142, C5167_001969, C5167_045086
Aromatase activity, and Fatty acid omega-oxidation: C5167_039254, C5167_018214, C5167_020226, C5167_004572, C5167_009311, C5167_048142
Plant seed peroxidase activity, and Response to arsenic-containing substance: C5167_017918, C5167_023244, C5167_025724, C5167_001969, C5167_045086
Pepsin-like domain, plant, and Cytochrome P450, conserved site: C5167_024658, C5167_008421, C5167_033821, C5167_035120, C5167_049904
Isoquinoline alkaloid biosynthesis: C5167_036421, C5167_039857, C5167_018133, C5167_018250, C5167_031428, C5167_047503, C5167_047519, C5167_047536, C5167_047537, C5167_047531, C5167_047513, C5167_047504, C5167_047517, C5167_047516, C5167_047533, SAT
Carbonyl reductase [NADPH] 1-like, and Isoquinoline alkaloid biosynthesis: C5167_039857, C5167_018133, C5167_047536, C5167_047537, SAT
Mixed, incl. Lipase, GDXG, putative histidine active site, and Protein-L-isoaspartate(D-aspartate) O-methyltransferase (PCMT): C5167_036421, C5167_018250, C5167_047503, C5167_047519, C5167_047513, C5167_047504
